# RNA processing > RNA modification > tRNA methylation > TRM9-TRM112 tRNA uridine-methyltransferase complex > component TRM9

Organism: Anthoceros agrestis
Source: MapMan bin assignment (PLAZA 5.0)

Genes assigned to this bin (1):
- AagrBONN_evm.TU.Sc2ySwM_228.1177

Identifier: 16.5.7.4.1
Parent bin: RNA processing > RNA modification > tRNA methylation > TRM9-TRM112 tRNA uridine-methyltransferase complex
